A KEGG organism pathway
Organism: Francisella orientalis Toba 04 (Prokaryotes > Bacteria > other Gammaproteobacteria > Francisella)
Derived from the reference map by orthology, which does not show that the pathway is active here.

[Reactions]
Succinate semialdehyde => Succinate. Succinate semialdehyde + NAD+ + H2O <=> Succinate + NADH + H+ (R00713, EC 1.2.1.16). Catalysed by succinate-semialdehyde dehydrogenase / glutarate-semialdehyde dehydrogenase: OOM_0105.
Succinate semialdehyde => Succinate. Succinate semialdehyde + NADP+ + H2O <=> Succinate + NADPH + H+ (R00714, EC 1.2.1.16, 1.2.1.79). Catalysed by succinate-semialdehyde dehydrogenase / glutarate-semialdehyde dehydrogenase: OOM_0105.
Succinate <=> Fumarate. Quinone + Succinate <=> Hydroquinone + Fumarate (R02164, EC 1.3.5.1). Catalysed by succinate dehydrogenase flavoprotein subunit: OOM_0569; succinate dehydrogenase iron-sulfur subunit: OOM_0570; succinate dehydrogenase cytochrome b subunit: OOM_0567; succinate dehydrogenase membrane anchor subunit: OOM_0568.
Pyruvate => (S)-2-Acetolactate. (S)-2-Acetolactate + CO2 <=> 2 Pyruvate (R00226, EC 2.2.1.6). Catalysed by acetolactate synthase I/III small subunit: OOM_1339.
(S)-3-Hydroxybutanoyl-CoA <=> Acetoacetyl-CoA. (S)-3-Hydroxybutanoyl-CoA + NAD+ <=> Acetoacetyl-CoA + NADH + H+ (R01975, EC 1.1.1.35). Catalysed by 3-hydroxyacyl-CoA dehydrogenase: OOM_0798.

This pathway is Butanoate metabolism - Francisella orientalis Toba 04.
KEGG pathway fna00650
Class: Metabolism > Carbohydrate metabolism
